Organism: Actinomadura pelletieri DSM 43383. Proteins placed by automatic annotation (unreviewed entries).

Sub-pathway: spermidine from putrescine
Step 1 of 1: spermidine synthase (EC 2.5.1.16). Genes: speE (BZB76_4729, A0A495QIE5)
  S-adenosyl 3-(methylsulfanyl)propylamine + putrescine = S-methyl-5'-thioadenosine + spermidine + H(+) [RHEA:12721]

Pathway: spermidine biosynthesis (amine and polyamine biosynthesis) in Actinomadura pelletieri DSM 43383.
